Urea degradation in Cryptosporangium arvum DSM 44712

Class: Nitrogen metabolism. Proteins placed by automatic annotation (unreviewed entries).

Sub-pathway: CO(2) and NH(3) from urea (urease route)
Step 1 of 1: urease (EC 3.5.1.5). Genes: ureA (CryarDRAFT_1259, A0A010YYA2), ureC (CryarDRAFT_1257, A0A011ADQ9)
  urea + 2 H2O + H(+) = hydrogencarbonate + 2 NH4(+) [RHEA:20557]
